(3E)-4,8-dimethylnona-1,3,7-triene biosynthesis I

Organism: Ananas comosus
Source: PineappleCyc enzyme list, placed on PMN pathways by enzyme name (computationally predicted pathway/genome database)

Identifier: PWY-5434
Synonyms: nerolidol biosynthesis; 4,8-dimethyl-1,3(E),7-nonatriene biosynthesis; DMNT biosynthesis
Pathway class: (3E)-4,8-dimethylnona-1,3,7-triene biosynthesis
Linked pathways: (2E,6E)-farnesyl diphosphate -> trans, trans-farnesyl diphosphate biosynthesis
Evidence in the reference record: experimental
References: PMID 12481088, 10805454, 16580034, 10482672, 11607499, 15796607

Summary (from the reference record of this pathway):
General Background The two acyclic homoterpenes (3E)-4,8-dimethylnona-1,3,7-triene (DMNT) and 4,8,12-trimethyl-1,3,7,11-tridecatetraene (TMTT) are widespread constituents of flower fragrances. These homoterpenes are released from the foliage of many plant species following herbivore damage. These compounds are part of the arsenal used in plant tritrophic 'indirect defense', which uses the volatile compounds to attract predators of the herbivores and help them locate their prey so that they do less damage to the host plants [PMID 10517823, 16723271]. It has been suggested that DMNT might be stored as a β-glucoside of its sesquiterpenoid precursor (3S,6E)-nerolidol and is cleaved by a β-glucosidase contained in the regurgitant of the feeding insect. DMNT would then be generated by an oxidative degradation as exemplified in this pathway. Synthesis of sesquiterpenes occurs in the cytosol, however, several studies have shown that the isoprene units of DMNT originate both from the cytosolic mevalonate pathway I and the plastidic methylerythritol phosphate pathway [PMID 15796607, 16580034]. About This Pathway The FPP isoprenoid precursor to this pathway is first acted on by a terpene synthase to form nerolidol. Two different enantiomers may be formed. Different plant species have been observed to contain one or both of these enantiomers (see refs in ) and plant enzymes that produce both the R-enantiomer [PMID 12481088] and the S-enantiomer [PMID 10805454, 10482672] have been experimentally identified. The next step in the pathway is an oxidative degradation. This was long hypothesized to occur through the activity of a cytochrome p450 monooxygenase, but experimental proof was lacking until an Arabidopsis p450 enzyme, CYP82G1, was discovered that can catalyze the formation of DMNT from (3S,6E)-nerolidol when expressed in yeast [PMID 21088219]. CYP82G1 is unlikely to perform this function in planta because Arabidopsis thaliana col does not appear to have a nerolidol synthase. However, several potential orthologs of this enzyme in DMNT-producing species may be good candidates to test for DMNT synthase activty. For example, poplar produces DMNT [PMID 14756770] and has a member of the CYP82 family of enzymes, CYP82L2 with 53% amino acid identity to CYP82G1[PMID 21088219]. Although CYP82G1 acted on the (3S,6E)-nerolidol and a number of other plant species, such as Phaseolus lunatus (lima bean), exclusively act on the S-enantiomer, a broad survey of plants revealed that there are examples of species where both enantiomers can be used. And a direct test revealed that the R-enantiomer can be taken up and used by maize to produce DMNT [PMID 12481088]. Although there is now firm evidence that a cytochrome p450 enzyme can catalyze the formation of DMNT the exact mechanism of enzyme action is still being investigated. For instance, it is possible that CYP82G1 may promote the direct transformation of (3S,6E)-nerolidol to DMNT with the concomittant release of but-1-en-3-one as depicted in this pathway diagram. However, this reaction is labeled a "hypothetical" because this has not been experimentally verified. Interestingly, the formation of but-1-en-3-one has not been detected in reactions using an analogous compound TMTT when CYP82G1 is expressed in yeast (see TMTT biosynthesis)[PMID 21088219]. The authors state that but-1-en-3-one may not be detected because of its high chemical reactivity. However, it is also possible that a two-step conversion may occur that includes the formation of intermediate C-13 compound (E)-geranylacetone. This compound has been detected to exist in numerous plant species such as apple and Eucalyptus falcata [PMID 20860027, 20658674]. Several researchers have examined this (3S,6E)-nerolidol to DMNT chemical conversion in different plants ( and see refs in [PMID 21088219]), but further work will be required to clarify the exact manner in which the final step of this pathway is executed.

Reactions in order:
1. (2E,6E)-farnesyl diphosphate + H2O => (3S,6E)-nerolidol + diphosphate (EC 4.2.3.48; RXN-8616)
   enzyme: (3S)-nerolidol synthase, encoded by Aco031800, Aco019525
2. H+ + (3S,6E)-nerolidol + NADPH + dioxygen => (3E)-4,8-dimethylnona-1,3,7-triene + but-1-en-3-one + NADP+ + 2 H2O (EC 1.14.13; RXN-11911)
   no enzyme is linked to this step in the database
3. (2E,6E)-farnesyl diphosphate + H2O => (3R,6E)-nerolidol + diphosphate (EC 4.2.3.49; RXN-11575)
   no enzyme is linked to this step in the database
4. H+ + (3R,6E)-nerolidol + NADPH + dioxygen => (3E)-4,8-dimethylnona-1,3,7-triene + but-1-en-3-one + NADP+ + 2 H2O (EC 1.14.13; RXN-8619)
   no enzyme is linked to this step in the database

Genes (2): Aco031800, Aco019525
